Organism: Salmonella bongori serovar 66:z41:- str. SA19983605. Proteins placed by automatic annotation (unreviewed entries).

Sub-pathway: (S)-tetrahydrodipicolinate from L-aspartate
Step 1 of 4: aspartate kinase (EC 2.7.2.4). Genes: LFZ56_20325 (A0A248KEA0)
  L-aspartate + ATP = 4-phospho-L-aspartate + ADP [RHEA:23776]
Step 1 of 4: aspartate kinase (EC 2.7.2.4); homoserine dehydrogenase (EC 1.1.1.3). Genes: LFZ56_18415 (A0A248KDD2), metL (LFZ56_20755, A0A248KF54)
  L-aspartate + ATP = 4-phospho-L-aspartate + ADP [RHEA:23776]
  L-homoserine + NAD(+) = L-aspartate 4-semialdehyde + NADH + H(+) [RHEA:15757]
  L-homoserine + NADP(+) = L-aspartate 4-semialdehyde + NADPH + H(+) [RHEA:15761]
Step 2 of 4: aspartate-semialdehyde dehydrogenase (EC 1.2.1.11). Genes: asd (LFZ56_01465, A0A248K498)
  L-aspartate 4-semialdehyde + phosphate + NADP(+) = 4-phospho-L-aspartate + NADPH + H(+) [RHEA:24284]
Step 3 of 4: 4-hydroxy-tetrahydrodipicolinate synthase (EC 4.3.3.7). Genes: dapA (LFZ56_06245, A0A248K6P4)
  L-aspartate 4-semialdehyde + pyruvate = (2S,4S)-4-hydroxy-2,3,4,5-tetrahydrodipicolinate + H2O + H(+) [RHEA:34171]
Step 4 of 4: 4-hydroxy-tetrahydrodipicolinate reductase (EC 1.17.1.8). Genes: dapB (LFZ56_18175, A0A248KCV8)
  (S)-2,3,4,5-tetrahydrodipicolinate + NAD(+) + H2O = (2S,4S)-4-hydroxy-2,3,4,5-tetrahydrodipicolinate + NADH + H(+) [RHEA:35323]
  (S)-2,3,4,5-tetrahydrodipicolinate + NADP(+) + H2O = (2S,4S)-4-hydroxy-2,3,4,5-tetrahydrodipicolinate + NADPH + H(+) [RHEA:35331]

Sub-pathway: LL-2,6-diaminopimelate from (S)-tetrahydrodipicolinate (succinylase route)
Step 1 of 3: 2,3,4,5-tetrahydropyridine-2,6-dicarboxylate N-succinyltransferase (EC 2.3.1.117). Genes: dapD (LFZ56_17365, A0A248KCU8)
  (S)-2,3,4,5-tetrahydrodipicolinate + succinyl-CoA + H2O = (S)-2-succinylamino-6-oxoheptanedioate + CoA [RHEA:17325]
Step 2 of 3: succinyldiaminopimelate transaminase (EC 2.6.1.17); acetylornithine transaminase (EC 2.6.1.11). Genes: argD (LFZ56_01770, A0A248K4Z6)
  N-succinyl-(2S,6S)-2,6-diaminopimelate + 2-oxoglutarate = (S)-2-succinylamino-6-oxoheptanedioate + L-glutamate [RHEA:11960]
  N(2)-acetyl-L-ornithine + 2-oxoglutarate = N-acetyl-L-glutamate 5-semialdehyde + L-glutamate [RHEA:18049]
Step 3 of 3: succinyl-diaminopimelate desuccinylase (EC 3.5.1.18). Genes: dapE (LFZ56_06275, A0A248K833)
  N-succinyl-(2S,6S)-2,6-diaminopimelate + H2O = (2S,6S)-2,6-diaminopimelate + succinate [RHEA:22608]

Sub-pathway: DL-2,6-diaminopimelate from LL-2,6-diaminopimelate
Step 1 of 1: diaminopimelate epimerase (EC 5.1.1.7). Genes: dapF (LFZ56_21475, A0A248KET7)
  (2S,6S)-2,6-diaminopimelate = meso-2,6-diaminopimelate [RHEA:15393]

Sub-pathway: L-lysine from DL-2,6-diaminopimelate
Step 1 of 1: diaminopimelate decarboxylase (EC 4.1.1.20). Genes: lysA (LFZ56_04355, A0A248K730)
  meso-2,6-diaminopimelate + H(+) = L-lysine + CO2 [RHEA:15101]

Pathway: L-lysine biosynthesis via DAP pathway (amino-acid biosynthesis) in Salmonella bongori serovar 66:z41:- str. SA19983605.
